One subsystem of Gut microbiome atlas model msp_0260, a genome-scale metabolic model of Prevotella lascolaii (metagenomic species pangenome msp_0260): 10 reactions.
The model file names no subsystems; reactions are grouped by the subsystem or pathway that their identifiers have in BiGG, VMH, KEGG or MetaCyc, so a group may be only a fragment of its pathway.

- H2O + Phosphoenolpyruvate + D-Arabinose5-phosphate → Phosphate + H+ + 3-Deoxy-D-manno-octulosonate8-phosphate in the cytosol. 2-Dehydro-3-deoxy-D-octonate-8-phosphate (EC 2.5.1.55, 4.1.2.16), no gene assigned.
- H2O + 3-Deoxy-D-manno-octulosonate8-phosphate → Phosphate + H+ + KDO in the cytosol. 3-Deoxy-D-manno-octulosonate-8-phosphate 8-phosphohydrolase (EC 3.1.3.45), no gene assigned.
- Sedoheptulose7-phosphate ⇌ D-Glycero-D-manno-heptose7-phosphate in the cytosol. sedoheptulose 7-phosphate isomerase (EC 5.-.-.-), no gene assigned.
- UDP-N-acetylglucosamine + HMA → UDP-3-O-(beta-hydroxymyristoyl)-N-acetylglucosamine + ACP in the cytosol. (R)-3-Hydroxytetradecanoly-[acyl-carrier-protein]:UDP-N-acetyl- (EC 2.3.1.129), no gene assigned.
- H2O + UDP-3-O-(beta-hydroxymyristoyl)-N-acetylglucosamine → Acetate + UDP-3-O-(beta-hydroxymyristoyl)-D-glucosamine in the cytosol. UDP-3-O-acetylglucosamine deacetylase (EC 3.5.1.-), no gene assigned.
- UDP-3-O-(beta-hydroxymyristoyl)-D-glucosamine + HMA → H+ + UDP-2,3-bis(3-hydroxytetradecanoyl)glucosamine + ACP in the cytosol. UDP-3-O-(3-hydroxymyristoyl)glucosamine acyltransferase (EC 2.3.1.-), no gene assigned.
- H2O + UDP-2,3-bis(3-hydroxytetradecanoyl)glucosamine → UMP + Lipid X in the cytosol. UDP-2,3-bis(3-hydroxytetradecanoyl)glucosamine diphosphatase (EC 3.6.1.-), no gene assigned.
- UDP-2,3-bis(3-hydroxytetradecanoyl)glucosamine + Lipid X ⇌ UDP + Lipid A disaccharide in the cytosol. UDP-2,3-bis(3-hydroxytetradecanoyl)-beta-D-glucosamine:2,3-bis-(3- (EC 2.4.1.182), no gene assigned.
- ATP + Lipid A disaccharide → ADP + Lipid IV(A) in the cytosol. ATP:2,3,2',3'-tetrakis(3-hydroxytetradecanoyl)-D-glucosaminyl-beta- (EC 2.7.1.130), no gene assigned.
- kdo2-lipid iva + Dodecanoyl-ACP → Lauroyl-KDO2-lipid IV(A) + ACP in the cytosol. Endotoxin Synthesis (lauroyl transferase) (EC 2.3.1.-), no gene assigned.

Subsystem: Lipopolysaccharide biosynthesis